# Polycomb repressive complex - Haliotis cracherodii (black abalone)
KEGG pathway hcra03083
Organism: Haliotis cracherodii (black abalone) (Eukaryotes > Animals > other Protostomes > Mollusks)
The steps and any description are KEGG's general ones. This genome's genes are matched to them by orthology.
Only part of this genome's gene assignments is listed here.
Class: Genetic Information Processing > Chromosome

## Genes
- 139467186: S-phase kinase-associated protein 1 [K03094]
- 139459522: casein kinase II subunit beta [K03115]
- 139444370: Max protein [K04453]
- 139450661: E1A/CREB-binding protein [K04498; EC 2.3.1.48]
- 139447227: transcription factor Dp-1 [K04683]
- 139478630: histone deacetylase 1/2 [K06067; EC 3.5.1.98]
- 139469745: ubiquitin-conjugating enzyme E2-17 kDa isoform X1 [K06689; EC 2.3.2.23]
- 139441944: transcription factor YY [K09201]
- 139469495: forkhead box protein K [K09404]
- 139450678: protein O-GlcNAc transferase [K09667; EC 2.4.1.255]
- 139472256: F-box and leucine-rich repeat protein 10/11 [K10276; EC 1.14.11.27]
- 139469755: E3 ubiquitin-protein ligase RNF1/2 [K10695; EC 2.3.2.27]
- 139474047: histone-binding protein RBBP4 [K10752]
- 139463736: [histone H3]-lysine27 N-trimethyltransferase EZH2 [K11430; EC 2.1.1.356]
- 139474394: polycomb protein SCMH1 [K11461]
- 139474215: polycomb protein EED [K11462]
- 139468255: polycomb protein SUZ12 [K11463]
- 139446807: YY1-associated factor 2 [K11468]
- 139459759: metal regulatory transcription factor 2 [K11485]
- 139452071: polycomb group RING finger protein 3 [K11488]
- 139464005: chromobox protein 3 [K11586]
- 139462162: DDB1- and CUL4-associated factor 7 [K11805]
- 139469527: ubiquitin carboxyl-terminal hydrolase 7 [K11838; EC 3.4.19.12]
- 139473952: ubiquitin carboxyl-terminal hydrolase 16/45 [K11844; EC 3.4.19.12]
- 139464914: pre-rRNA-processing protein IPI1 [K14827]
- 139459130: COMPASS component SWD3 [K14963]
- 139444759: host cell factor 1 [K14966]
- 139474285: zinc finger protein AEBP2 [K17452]
- 139465822: methyl-CpG-binding domain protein 5 [K23219]
